Thymidylate biosynthesis in Fervidibacillus albus MEBiC13591

Genome GCF_026547225.1 (Bacilli); 3 of 7 orthologous groups present.

- Dut2, Dimeric dUTPase (COG4508; EC 3.6.1.23): OE104_RS02285 (WP_275417978.1, 163 aa)
  dUTP + H2O = dUMP + diphosphate + H(+)
- ThyA, Thymidylate synthase (COG0207; EC 2.1.1.45): OE104_RS07135 (WP_275418888.1, 264 aa)
  dUMP + (6R)-5,10-methylene-5,6,7,8-tetrahydrofolate = 7,8-dihydrofolate + dTMP
- Tmk, Thymidylate kinase (COG0125; EC 2.7.4.9): OE104_RS13360 (WP_275417287.1, 216 aa)
  dTMP + ATP = dTDP + ADP
Not found in this genome: NrdD (COG1328), Dcd (COG0717), Dut (COG0756), ThyX (COG1351)
